L-tryptophan biosynthesis in Enemella dayhoffiae

Class: Amino-acid biosynthesis. Proteins placed by automatic annotation (unreviewed entries).

Sub-pathway: L-tryptophan from chorismate
Step 2 of 5: anthranilate phosphoribosyltransferase (EC 2.4.2.18). Genes: trpD (CGZ93_02590, A0A255H9X2)
  N-(5-phospho-beta-D-ribosyl)anthranilate + diphosphate = 5-phospho-alpha-D-ribose 1-diphosphate + anthranilate [RHEA:11768]
Step 4 of 5: indole-3-glycerol-phosphate synthase (EC 4.1.1.48). Genes: trpC (CGZ93_12755, A0A255GUW6)
  1-(2-carboxyphenylamino)-1-deoxy-D-ribulose 5-phosphate + H(+) = (1S,2R)-1-C-(indol-3-yl)glycerol 3-phosphate + CO2 + H2O [RHEA:23476]
Step 5 of 5: tryptophan synthase (EC 4.2.1.20). Genes: trpA (CGZ93_12740, A0A255GU40), trpB (CGZ93_12745, A0A255GUD5), CGZ93_14085 (A0A255GVC5)
  (1S,2R)-1-C-(indol-3-yl)glycerol 3-phosphate + L-serine = D-glyceraldehyde 3-phosphate + L-tryptophan + H2O [RHEA:10532]
